D-glucarate degradation in Billgrantia tianxiuensis

Class: Carbohydrate acid metabolism. Proteins placed by automatic annotation (unreviewed entries).

Sub-pathway: 2,5-dioxopentanoate from D-glucarate
Step 2 of 2: 5-dehydro-4-deoxyglucarate dehydratase (EC 4.2.1.41). Genes: kdgD (EKK97_00170, A0A6I6SLT9)
  5-dehydro-4-deoxy-D-glucarate + H(+) = 2,5-dioxopentanoate + CO2 + H2O [RHEA:24608]
